Adenosylcobalamin biosynthesis in Oryza sativa Indica Group

Class: Cofactor biosynthesis. Proteins placed by automatic annotation (unreviewed entries).

Other members. Genes: OsI_05575 (B8AGH6)
